Organism: Pontibacter ummariensis. Proteins placed by automatic annotation (unreviewed entries).

Sub-pathway: D-glyceraldehyde 3-phosphate and acetaldehyde from 2-deoxy-alpha-D-ribose 1-phosphate
Step 2 of 2: deoxyribose-phosphate aldolase (EC 4.1.2.4). Genes: deoC (SAMN06296052_10183, A0A239B114)
  2-deoxy-D-ribose 5-phosphate = D-glyceraldehyde 3-phosphate + acetaldehyde [RHEA:12821]

Pathway: 2-deoxy-D-ribose 1-phosphate degradation (carbohydrate degradation) in Pontibacter ummariensis.
